Riboflavin biosynthesis in Candidatus Vesicomyidisocius calyptogenae

Class: Cofactor biosynthesis. Proteins placed by automatic annotation (unreviewed entries).

Sub-pathway: 2-hydroxy-3-oxobutyl phosphate from D-ribulose 5-phosphate
Step 1 of 1: 3,4-dihydroxy-2-butanone-4-phosphate synthase (EC 4.1.99.12). Genes: ribAB (COSY_0463, A5CWS2)
  D-ribulose 5-phosphate = (2S)-2-hydroxy-3-oxobutyl phosphate + formate + H(+) [RHEA:18457]

Sub-pathway: 5-amino-6-(D-ribitylamino)uracil from GTP
Step 2 of 4: diaminohydroxyphosphoribosylaminopyrimidine deaminase (EC 3.5.4.26); 5-amino-6-(5-phosphoribosylamino)uracil reductase (EC 1.1.1.193). Genes: ribD (COSY_0726, A5CW48)
  2,5-diamino-6-hydroxy-4-(5-phosphoribosylamino)-pyrimidine + H2O + H(+) = 5-amino-6-(5-phospho-D-ribosylamino)uracil + NH4(+) [RHEA:21868]
  5-amino-6-(5-phospho-D-ribitylamino)uracil + NADP(+) = 5-amino-6-(5-phospho-D-ribosylamino)uracil + NADPH + H(+) [RHEA:17845]
